Malonyl-CoA biosynthesis in Legionella longbeachae NSW150

Class: Lipid metabolism. Proteins placed by automatic annotation (unreviewed entries).

Sub-pathway: malonyl-CoA from acetyl-CoA
Step 1 of 1: biotin carboxylase (EC 6.3.4.14). Genes: accC (LLO_2725, D3HL36)
  N(6)-biotinyl-L-lysyl-[protein] + hydrogencarbonate + ATP = N(6)-carboxybiotinyl-L-lysyl-[protein] + ADP + phosphate + H(+) [RHEA:13501]
Step 1 of 1: acetyl-CoA carboxytransferase (EC 2.1.3.15). Genes: accA (LLO_2068, D3HJ74), accD (LLO_2342, D3HJZ9)
  N(6)-carboxybiotinyl-L-lysyl-[protein] + acetyl-CoA = N(6)-biotinyl-L-lysyl-[protein] + malonyl-CoA [RHEA:54728]
